AGORA2 Prevotella oris F0302: genome-scale metabolic model of Prevotella oris F0302 (version 2.01)
AGORA2 reconstructs the metabolism of human-associated microbes: drafts from KBase/ModelSEED refined with the DEMETER pipeline (Heinken et al. 2023, PMID 36658342).

The model has 990 reactions, 968 metabolites and 448 genes. Metabolites by compartment: cytoplasm 768, extracellular 100, periplasm 100.
Reactions are grouped by the subsystem they have in other AGORA2 strains.

Subsystems (reactions, genes):
- Transport, periplasmatic: 195, 0
- Exchange/demand reaction: 109, 107
- Glycerophospholipid metabolism: 95, 14
- Fatty acid synthesis: 92, 11
- Nucleotide interconversion: 44, 22
- Lipopolysaccharide biosynthesis: 30, 9
- Glycolysis/gluconeogenesis: 21, 17
- Folate metabolism: 21, 15
- Ubiquinone and other terpenoid-quinone biosynthesis: 19, 5
- Peptide metabolism: 18, 4
- Valine, leucine, and isoleucine metabolism: 16, 6
- Citric acid cycle: 15, 11
- Cell wall biosynthesis: 15, 12
- Methionine and cysteine metabolism: 14, 11
- Pentose phosphate pathway: 14, 11
- Aminosugar metabolism: 12, 15
- Pyrimidine synthesis: 12, 17
- Terpenoid backbone biosynthesis: 12, 8
- Fructose and mannose metabolism: 12, 15
- Vitamin B6 metabolism: 11, 8
- Pentose and glucuronate interconversions: 11, 10
- Purine synthesis: 11, 10
- Starch and sucrose metabolism: 11, 12
- Vitamin B2 metabolism: 11, 11
- Glycine, serine, alanine, and threonine metabolism: 11, 12
- Phenylalanine metabolism: 11, 10
- NAD metabolism: 11, 11
- CoA synthesis: 10, 7
- Respiration: 9, 2
- Pyrimidine catabolism: 9, 8
- Purine catabolism: 8, 8
- Drug metabolism: 8, 4
- Vitamin B12 metabolism: 7, 4
- Alanine and aspartate metabolism: 7, 9
- Arginine and proline metabolism: 6, 7
- Pyruvate metabolism: 6, 7
- Galactose metabolism: 5, 7
- Glutamate metabolism: 5, 9
- Propanoate metabolism: 4, 7
- Nucleotide salvage pathway: 4, 3
- Plant polysaccharide degradation: 4, 1
- Cholesterol metabolism: 4, 3
- Thiamine metabolism: 4, 3
- Fatty acid oxidation: 3, 4
- Tyrosine metabolism: 3, 5
- Glutathione metabolism: 2, 4
- Lysine metabolism: 2, 1
- Nucleotide sugar metabolism: 2, 3
- Histidine metabolism: 2, 2
- Tryptophan metabolism: 2, 2
- Unassigned: 2, 2
- Oxidative phosphorylation: 2, 0
- Others: 2, 2
- ROS detoxification: 2, 3
- Aminobenzoate degradation: 1, 3
- Biotin metabolism: 1, 1
- Beta-alanine metabolism: 1, 1
- Benzoate degradation: 1, 1
- Urea cycle: 1, 0
- tRNA Charging: 1, 1
- Tetrahydrobiopterin metabolism: 1, 1
- Miscellaneous: 1, 0
- Glyoxylate and dicarboxylate metabolism: 1, 2
- Heme synthesis: 1, 1
- Sulfur metabolism: 1, 1
- Reactions with no subsystem: 1, 0